MapMan bin: Cell cycle organisation > mitosis and meiosis > meiotic recombination > meiotic crossover > class I interference-sensitive crossover pathway > pachytene checkpoint protein (PCH2/CRC1)
Species: Chenopodium quinoa
Database: MapMan bin assignment (PLAZA 5.0)
Identifier: 13.3.5.5.1.7
Parent bin: Cell cycle organisation > mitosis and meiosis > meiotic recombination > meiotic crossover > class I interference-sensitive crossover pathway

Genes assigned to this bin (2):
- LOC110700323 (pachytene checkpoint protein 2 homolog)
- LOC110727572 (pachytene checkpoint protein 2 homolog)
